Vesicle trafficking > exocytic trafficking > exocytosis regulation > Exocyst-associated SCD complex > component SCD2
Davidia involucrata, MapMan bin assignment (PLAZA 5.0)

Identifier: 22.5.2.1.2
Parent bin: Vesicle trafficking > exocytic trafficking > exocytosis regulation > Exocyst-associated SCD complex

Genes assigned to this bin (3):
- Dinv18818
- Dinv23208
- Dinv27608
